EMBL GEMs Gemmobacter megaterium DSM 26375: Tyrosine, Tryptophan, and Phenylalanine Metabolism
Organism: Gemmobacter megaterium DSM 26375
20 reactions and 27 genes.
The model file names no subsystems; reactions are grouped by the subsystem or pathway that their identifiers have in BiGG, VMH, KEGG or MetaCyc, so a group may be only a fragment of its pathway.

1. 3-deoxy-D-arabino-heptulosonate 7-phosphate synthetase (DDPA), EC 2.5.1.54
   D-Erythrose 4-phosphate + H2O + Phosphoenolpyruvate -> 2-Dehydro-3-deoxy-D-arabino-heptonate 7-phosphate + Phosphate  (cytosol)
   Genes: WP_076527962.1 or WP_076534392.1

2. 3-dehydroquinate synthase (DHQS), EC 4.2.3.4
   2-Dehydro-3-deoxy-D-arabino-heptonate 7-phosphate -> 3-Dehydroquinate + Phosphate  (cytosol)
   Genes: WP_076528669.1

3. 3-dehydroquinate dehydratase, irreversible (DHQTi), EC 4.2.1.10
   3-Dehydroquinate -> 3-Dehydroshikimate + H2O  (cytosol)
   Genes: WP_076528034.1

4. Shikimate dehydrogenase (SHK3Dr), EC 1.1.1.282
   3-Dehydroshikimate + H+ + Nicotinamide adenine dinucleotide phosphate - reduced <-> Nicotinamide adenine dinucleotide phosphate + Shikimate  (cytosol)
   Genes: WP_076532409.1

5. Shikimate kinase (SHKK), EC 2.7.1.71
   ATP + Shikimate -> ADP + H+ + Shikimate 5-phosphate  (cytosol)
   Genes: WP_083701127.1

6. 3-phosphoshikimate 1-carboxyvinyltransferase (PSCVT), EC 2.5.1.19
   Phosphoenolpyruvate + Shikimate 5-phosphate <-> 5-O-(1-Carboxyvinyl)-3-phosphoshikimate + Phosphate  (cytosol)
   Genes: WP_076529554.1

7. Chorismate synthase (CHORS), EC 4.2.3.5
   5-O-(1-Carboxyvinyl)-3-phosphoshikimate -> Chorismate + Phosphate  (cytosol)
   Genes: WP_076533974.1

8. Anthranilate synthase (ANS), EC 4.1.3.27
   Chorismate + L-Glutamine -> Anthranilate + L-Glutamate + H+ + Pyruvate  (cytosol)
   Genes: WP_076529491.1 and WP_083701324.1

9. Anthranilate phosphoribosyltransferase (ANPRT), EC 2.4.2.18
   Anthranilate + 5-Phospho-alpha-D-ribose 1-diphosphate -> Diphosphate + N-(5-Phospho-D-ribosyl)anthranilate  (cytosol)
   Genes: WP_076529492.1

10. Phosphoribosylanthranilate isomerase (irreversible) (PRAIi), EC 5.3.1.24
   N-(5-Phospho-D-ribosyl)anthranilate -> 1-(2-Carboxyphenylamino)-1-deoxy-D-ribulose 5-phosphate  (cytosol)
   Genes: WP_076532396.1

11. Indole-3-glycerol-phosphate synthase (IGPS), EC 4.1.1.48
   1-(2-Carboxyphenylamino)-1-deoxy-D-ribulose 5-phosphate + H+ -> C'-(3-Indolyl)-glycerol 3-phosphate + CO2 + H2O  (cytosol)
   Genes: WP_076529494.1

12. Tryptophan synthase (indoleglycerol phosphate) (TRPS1), EC 4.2.1.20
   C'-(3-Indolyl)-glycerol 3-phosphate + L-Serine -> Glyceraldehyde 3-phosphate + H2O + L-Tryptophan  (cytosol)
   Genes: WP_076528750.1 and WP_076534418.1

13. Tryptophan synthase (indoleglycerol phosphate) (TRPS3), EC 4.2.1.20
   C'-(3-Indolyl)-glycerol 3-phosphate -> Glyceraldehyde 3-phosphate + Indole  (cytosol)
   Genes: WP_076534418.1

14. Tryptophan synthase (indole) (TRPS2), EC 4.2.1.20
   Indole + L-Serine -> H2O + L-Tryptophan  (cytosol)
   Genes: WP_076528750.1

15. Phenylalanine transaminase (PHETA1), EC 2.6.1.9
   2-Oxoglutarate + L-Phenylalanine <-> L-Glutamate + Phenylpyruvate  (cytosol)
   Genes: WP_076527984.1 or WP_076528304.1 or WP_076528617.1 or WP_076530477.1 or WP_076530914.1 or WP_076531351.1 or WP_076532054.1 or WP_076532754.1 or WP_076532883.1 or WP_076533282.1

16. Tyrosine transaminase (TYRTA), EC 2.6.1.1, 2.6.1.5, 2.6.1.57
   2-Oxoglutarate + L-Tyrosine <-> 3-(4-Hydroxyphenyl)pyruvate + L-Glutamate  (cytosol)
   Genes: WP_076527984.1 or WP_076528304.1 or WP_076530914.1 or WP_076531351.1 or WP_076532054.1 or WP_076532754.1 or WP_076532883.1 or WP_076533282.1

17. Chorismate mutase (CHORM), EC 5.4.99.5
   Chorismate -> Prephenate  (cytosol)
   Genes: WP_076531853.1

18. Prephenate dehydrogenase (PPND), EC 1.3.1.12
   Nicotinamide adenine dinucleotide + Prephenate -> 3-(4-Hydroxyphenyl)pyruvate + CO2 + Nicotinamide adenine dinucleotide - reduced  (cytosol)
   Genes: WP_076529554.1 or WP_076531349.1

19. Prephenate dehydratase (PPNDH), EC 4.2.1.91
   H+ + Prephenate -> CO2 + H2O + Phenylpyruvate  (cytosol)
   Genes: WP_076531853.1

20. Indolepyruvate ferredoxin oxidoreductase (IORb)
   Coenzyme A + Indolepyruvate + Ferredoxin (oxidized form 4:2) <-> CO2 + H+ + Ferredoxin (reduced form 4:2) + S-2-(indol-3-yl)acetyl-CoA  (cytosol)

Genes: WP_076529492.1, WP_076529491.1, WP_083701324.1, WP_076531853.1, WP_076533974.1, WP_076527962.1, WP_076534392.1, WP_076528669.1, WP_076528034.1, WP_076529494.1, WP_076527984.1, WP_076528304.1, WP_076528617.1, WP_076530477.1, WP_076530914.1, WP_076531351.1, WP_076532054.1, WP_076532754.1, WP_076532883.1, WP_076533282.1, WP_076529554.1, WP_076531349.1, WP_076532396.1, WP_076532409.1, WP_083701127.1, WP_076528750.1, WP_076534418.1